UMP biosynthesis via salvage pathway in Marinilabilia salmonicolor

Class: Pyrimidine metabolism. Proteins placed by automatic annotation (unreviewed entries).

Sub-pathway: UMP from uridine
Step 1 of 1: uridine/cytidine kinase (EC 2.7.1.48). Genes: udk (DFO77_12942, A0A2T0XNU2)
  uridine + ATP = UMP + ADP + H(+) [RHEA:16825]
  cytidine + ATP = CMP + ADP + H(+) [RHEA:24674]
